Lysine biosynthesis in Litorilituus sediminis JCM 17549

Genome GCF_004295665.1 (Gammaproteobacteria); 11 of 12 orthologous groups present.

- MetL1, Aspartate kinase (COG0527; EC 2.7.2.4): EMK97_RS01390 (WP_130598735.1, 457 aa), EMK97_RS08415 (WP_130601194.1, 828 aa), EMK97_RS09220 (WP_130601492.1, 842 aa)
  L-aspartate + ATP = 4-phospho-L-aspartate + ADP
- Asd, Aspartate-semialdehyde dehydrogenase (COG0136; EC 1.2.1.11): EMK97_RS17540 (WP_130604076.1, 339 aa)
  L-aspartate 4-semialdehyde + phosphate + NADP(+) = 4-phospho-L-aspartate + NADPH + H(+)
- DapA, 4-hydroxy-tetrahydrodipicolinate synthase (COG0329; EC 4.3.3.7): EMK97_RS03470 (WP_130604354.1, 189 aa), EMK97_RS15210 (WP_130603632.1, 327 aa), EMK97_RS17900 (WP_130604137.1, 302 aa)
  L-aspartate 4-semialdehyde + pyruvate = (2S,4S)-4-hydroxy-2,3,4,5-tetrahydrodipicolinate + H2O + H(+)
- DapB, 4-hydroxy-tetrahydrodipicolinate reductase (COG0289; EC 1.17.1.8): EMK97_RS00185 (WP_130598316.1, 268 aa)
  (1) (S)-2,3,4,5-tetrahydrodipicolinate + NAD(+) + H2O = (2S,4S)-4-hydroxy-2,3,4,5-tetrahydrodipicolinate + NADH + H(+). (2) (S)-2,3,4,5-tetrahydrodipicolinate + NADP(+) + H2O = (2S,4S)-4-hydroxy-2,3,4,5-tetrahydrodipicolinate + NADPH + H(+)
- DapD, Tetrahydrodipicolinate N-succinyltransferase (COG2171; EC 2.3.1.117): EMK97_RS05140 (WP_130600041.1, 279 aa), EMK97_RS15215 (WP_130603634.1, 249 aa)
  (S)-2,3,4,5-tetrahydrodipicolinate + succinyl-CoA + H2O = (S)-2-succinylamino-6-oxoheptanedioate + CoA
- AbgB, N-acetyldiaminopimelate deacetylase (COG1473; EC 3.5.1.47): EMK97_RS09275 (WP_130601514.1, 426 aa)
  N-acetyl-(2S,6S)-2,6-diaminopimelate + H2O = (2S,6S)-2,6-diaminopimelate + acetate
- DapF, Diaminopimelate epimerase (COG0253; EC 5.1.1.7): EMK97_RS11045 (WP_130602146.1, 276 aa)
  (2S,6S)-2,6-diaminopimelate = meso-2,6-diaminopimelate
- LysA, Diaminopimelate decarboxylase (COG0019; EC 4.1.1.20): EMK97_RS13370 (WP_130602980.1, 416 aa), EMK97_RS15220 (WP_130603636.1, 412 aa), EMK97_RS16530 (WP_130603890.1, 420 aa)
  meso-2,6-diaminopimelate + H(+) = L-lysine + CO2
- ARO8, 2-aminoadipate aminotransferase (COG1167; EC 2.6.1.39): EMK97_RS09520 (WP_246028921.1, 494 aa), EMK97_RS16290 (WP_246028818.1, 479 aa)
  L-2-aminoadipate + 2-oxoglutarate = 2-oxoadipate + L-glutamate
- LysX, LysW-2-aminoadipate ligase (COG0189; EC 6.3.2.43): EMK97_RS00290 (WP_130598350.1, 301 aa), EMK97_RS06490 (WP_130600522.1, 473 aa), EMK97_RS06495 (WP_130600523.1, 313 aa), EMK97_RS06640 (WP_130600572.1, 348 aa), EMK97_RS11795 (WP_130602412.1, 355 aa), EMK97_RS16560 (WP_130603896.1, 321 aa)
  [amino-group carrier protein]-C-terminal-L-glutamate + L-2-aminoadipate + ATP = [amino-group carrier protein]-C-terminal-N-(1,4-dicarboxybutan-1-yl)-L-glutamine + ADP + phosphate + H(+)
- Saccharopine reductase, EC 1.5.1.10 (COG1748): EMK97_RS10170 (WP_130601818.1, 386 aa)
Not found in this genome: Lys2b (COG3320)
